Solute transport > channels > MIP family > tonoplast intrinsic protein (TIP)
Physcomitrium patens, MapMan bin assignment (MapMan store resource 542)

Identifier: 24.3.1.3
Parent bin: Solute transport > channels > MIP family

Genes assigned to this bin (4):
- pp3c20_15350v3.1
- pp3c23_15870v3.1
- pp3c24_18690v3.1
- pp3c8_13980v3.1
